Aminoacyl-tRNA synthetases in Streptococcus pyogenes M1 GAS SF370

Genome GCF_000006785.2 (Bacilli); 23 of 26 orthologous groups present.

- AlaS, Alanyl-tRNA synthetase (COG0013; EC 6.1.1.7): SPY_RS05770 (WP_010922424.1, 872 aa)
- AsnS, Aspartyl/asparaginyl-tRNA synthetase (COG0017; EC 6.1.1.22): SPY_RS02375 (WP_010922009.1, 274 aa), SPY_RS02710 (WP_002985437.1, 448 aa)
- ArgS, Arginyl-tRNA synthetase (COG0018; EC 6.1.1.19): SPY_RS08880 (WP_002991367.1, 563 aa)
- AspS, Aspartyl-tRNA synthetase (COG0173; EC 6.1.1.12): SPY_RS08905 (WP_010922776.1, 582 aa)
- CysS, Cysteinyl-tRNA synthetase (COG0215; EC 6.1.1.16): SPY_RS08090 (WP_010922669.1, 447 aa)
- GatA, Asp-tRNAAsn/Glu-tRNAGln amidotransferase A subunit or related amidase (COG0154; EC 6.3.5.7): SPY_RS03760 (WP_010922181.1, 484 aa), SPY_RS07380 (WP_010922603.1, 488 aa)
- GatB, Asp-tRNAAsn/Glu-tRNAGln amidotransferase B subunit (COG0064): SPY_RS07375 (WP_010922602.1, 479 aa)
- GatC, Asp-tRNAAsn/Glu-tRNAGln amidotransferase C subunit (COG0721): SPY_RS07385 (WP_002988561.1, 100 aa)
- GlyS, Glycyl-tRNA synthetase beta subunit (COG0751; EC 6.1.1.14): SPY_RS07030 (WP_010922564.1, 679 aa)
- GlyQ, Glycyl-tRNA synthetase alpha subunit (COG0752; EC 6.1.1.14): SPY_RS07035 (WP_010922565.1, 305 aa)
- HisS, Histidyl-tRNA synthetase (COG0124; EC 6.1.1.21): SPY_RS08910 (WP_010922777.1, 426 aa), SPY_RS09355 (WP_011285440.1, 299 aa)
- IleS, Isoleucyl-tRNA synthetase (COG0060; EC 6.1.1.5): SPY_RS06285 (WP_010922491.1, 933 aa)
- LeuS, Leucyl-tRNA synthetase (COG0495; EC 6.1.1.4): SPY_RS00910 (WP_010921837.1, 833 aa)
- LysU, Lysyl-tRNA synthetase (class II) (COG1190; EC 6.1.1.6): SPY_RS02505 (WP_010922023.1, 497 aa)
- MetG, Methionyl-tRNA synthetase (COG0143; EC 6.1.1.10): SPY_RS01825 (WP_011285406.1, 665 aa)
- PheS, Phenylalanyl-tRNA synthetase alpha subunit (COG0016; EC 6.1.1.20): SPY_RS03195 (WP_003061661.1, 347 aa)
- PheT, Phenylalanyl-tRNA synthetase beta subunit (COG0072; EC 6.1.1.20): SPY_RS03200 (WP_010922122.1, 801 aa)
- ProS, Prolyl-tRNA synthetase (COG0442; EC 6.1.1.15): SPY_RS08165 (WP_010922681.1, 618 aa)
- SerS, Seryl-tRNA synthetase (COG0172; EC 6.1.1.11): SPY_RS07260 (WP_002983351.1, 425 aa)
- TrpS, Tryptophanyl-tRNA synthetase (COG0180; EC 6.1.1.2): SPY_RS09120 (WP_010922803.1, 340 aa)
- TyrS, Tyrosyl-tRNA synthetase (COG0162; EC 6.1.1.1): SPY_RS00590 (WP_010921794.1, 418 aa)
- ThrS, Threonyl-tRNA synthetase (COG0441; EC 6.1.1.3): SPY_RS02195 (WP_010921984.1, 647 aa)
- ValS, Valyl-tRNA synthetase (COG0525; EC 6.1.1.9): SPY_RS06520 (WP_010922514.1, 882 aa)
Not found in this genome: GRS1 (COG0423), LysS (COG1384), SepRS (COG2024)
